Organism: Asparagus officinalis
Source: MapMan bin assignment (PLAZA 5.0)

Genes assigned to this bin (4):
evm.TU.AsparagusV1_07.392.V1.1, evm.TU.AsparagusV1_05.543.V1.1, evm.TU.AsparagusV1_04.2504.V1.1, evm.TU.AsparagusV1_05.233.V1.1

MapMan bin: Protein biosynthesis > translation elongation > eEF1 aminoacyl-tRNA binding factor activity > aminoacyl-tRNA binding factor (eEF1A)
Identifier: 17.5.1.1
Parent bin: Protein biosynthesis > translation elongation > eEF1 aminoacyl-tRNA binding factor activity
